EMBL GEMs Flavobacterium marinum CGMCC 1 10825: Nucleotide Metabolism
Organism: Flavobacterium marinum CGMCC 1 10825
4 reactions and 4 genes.
The model file names no subsystems; reactions are grouped by the subsystem or pathway that their identifiers have in BiGG, VMH, KEGG or MetaCyc, so a group may be only a fragment of its pathway.

1. Adenylate kinase (Inorganic triphosphate), EC 2.7.4.3
   AMP + Inorganic triphosphate ⇌ ADP + Diphosphate  (cytosol)
   Genes: WP_091102585.1

2. CMP deaminase, EC 3.5.4.12
   CMP + H+ + H2O → Ammonium + UMP  (cytosol)
   Genes: WP_091099597.1

3. CTP synthase  NH3, EC 6.3.4.2
   ATP + Ammonium + UTP → ADP + CTP + 2 H+ + Phosphate  (cytosol)
   Genes: WP_091097848.1

4. 5-Methylcytosine aminohydrolase, EC 3.5.4.1
   H+ + H2O + 5-Methylcytosine ⇌ Ammonium + Thymine  (cytosol)
   Genes: WP_091097361.1